Lipoprotein biosynthesis (signal peptide cleavage) in Soehngenia longivitae

Class: Protein modification. Proteins placed by automatic annotation (unreviewed entries).

Other members. Genes: lspA (E4100_08015, A0A4Z0D1D7), lspA (E4100_00540, A0A4Z0D9R9)
